# Other types of O-glycan biosynthesis - Crassostrea virginica (eastern oyster)
KEGG pathway cvn00514
Organism: Crassostrea virginica (eastern oyster) (Eukaryotes > Animals > other Protostomes > Mollusks)
Derived from the reference map by orthology, which does not show that the pathway is active here.
Class: Metabolism > Glycan biosynthesis and metabolism

Reactions:
- UDP-alpha-D-galactose + Procollagen 5-hydroxy-L-lysine <=> UDP + 5-(D-Galactosyloxy)-L-lysine-procollagen (R03380, EC 2.4.1.50). Catalysed by collagen beta-1,O-galactosyltransferase: 111125659; lysyl hydroxylase/galactosyltransferase/glucosyltransferase: 111137017.
- UDP-glucose + 5-(D-Galactosyloxy)-L-lysine-procollagen <=> UDP + 1,2-D-Glucosyl-5-D-(galactosyloxy)-L-lysine-procollagen (R04491, EC 2.4.1.66). Catalysed by lysyl hydroxylase/galactosyltransferase/glucosyltransferase: 111137017.
- UDP-N-acetyl-D-galactosamine + [Protein]-L-serine <=> UDP + Tn antigen (R05907, EC 2.4.1.41). Catalysed by polypeptide N-acetylgalactosaminyltransferase: 111110946, 111112014, 111112794, 111112942, 111113366, 111113386, 111114547, 111114840, 111123817, 111127394, 111128035, 111128050, 111129103, 111129166.
- UDP-D-galactose + Tn antigen <=> UDP + Thomsen-Friedenreich antigen (R05908, EC 2.4.1.122). Catalysed by glycoprotein-N-acetylgalactosamine 3-beta-galactosyltransferase: 111112624, 111114784, 111118630, 111120821, 111125589, 111136634.
- Dolichyl phosphate D-mannose + [Protein]-L-serine <=> Dolichyl phosphate + G13027 (R07620, EC 2.4.1.109). Catalysed by dolichyl-phosphate-mannose-protein mannosyltransferase: 111126140, 111127037, 111129961.
- UDP-D-xylose + G13051 <=> UDP + G03532 (R09290, EC 2.4.2.42). Catalysed by UDP-D-xylose:beta-D-glucoside alpha-1,3-D-xylosyltransferase: 111119515.
- GDP-L-fucose + [Protein]-L-serine <=> GDP + G13052 (R09295, EC 2.4.1.221). Catalysed by peptide-O-fucosyltransferase: 111118200, 111122340, 111122491, 111130465.
- UDP-N-acetyl-D-glucosamine + G13052 <=> UDP + G13053 (R09296, EC 2.4.1.222). Catalysed by fringe: 111118946.
- UDP-D-galactose + G13053 <=> UDP + G13054 (R09299, EC 2.4.1.-). Catalysed by beta-1,4-galactosyltransferase 1: 111101197, 111101820, 111104545, 111118783, 111119763, 111119792, 111119793; beta-1,4-galactosyltransferase 2: 111131415; beta-1,4-galactosyltransferase 3: 111117796, 111125440, 111138396.
- UDP-N-acetyl-D-glucosamine + [Protein]-L-serine <=> UDP + G12573 (R09304, EC 2.4.1.255). Catalysed by protein O-GlcNAc transferase: 111123056; EGF domain-specific O-GlcNAc transferase: 111107410, 111107855.
- UDP-D-glucose + [Protein]-L-serine <=> UDP + G13051 (R09315, EC 2.4.1.376). Catalysed by EGF-domain serine glucosyl/xylosyltransferase: 111105932, 111106423.
- UDP-D-glucose + G13052 <=> UDP + G10981 (R09316, EC 2.4.1.-). Catalysed by UDP-glucose:O-linked fucose beta-1,3-glucosyltransferase: 111099105.
- UDP-D-xylose + G03532 <=> UDP + G10913 (R12637, EC 2.4.2.62). Catalysed by xylosyl alpha-1,3-xylosyltransferase: 111134662.
